Pyridoxal phosphate biosynthesis in Coprothermobacter proteolyticus DSM 5265

Genome GCF_000020945.1 (Other_Bacteria); 2 of 8 orthologous groups present.

- dxs, Deoxyxylulose-5-phosphate synthase (COG1154; EC 2.2.1.7): COPRO5265_RS03645 (WP_012544716.1, 629 aa)
  D-glyceraldehyde 3-phosphate + pyruvate + H(+) = 1-deoxy-D-xylulose 5-phosphate + CO2
- pdxA, 4-hydroxy-L-threonine phosphate dehydrogenase PdxA (COG1995; EC 1.1.1.262): COPRO5265_RS00815 (WP_012544129.1, 337 aa)
  4-(phosphooxy)-L-threonine + NAD(+) = 3-amino-2-oxopropyl phosphate + CO2 + NADH
Not found in this genome: PdxB (COG1052), pdxJ (COG0854), pdxK (COG2240), pdxH (COG0259), SNZ1 (COG0214), SNZ2 (COG0311)
